# Amino acid metabolism > biosynthesis > aspartate family > asparagine > L-asparaginase

Organism: Marchantia polymorpha
Source: MapMan bin assignment (PLAZA 5.0)

Genes assigned to this bin (1):
- Mapoly0129s0008

Identifier: 4.1.2.1.2
Parent bin: Amino acid metabolism > biosynthesis > aspartate family > asparagine
